Lipoprotein biosynthesis (signal peptide cleavage) in Streptococcus milleri

Class: Protein modification. Proteins placed by automatic annotation (unreviewed entries).

Other members. Genes: lspA (NCTC11063_01069, A0A380L4B2)
